Carbon fixation pathways in prokaryotes - Lonsdalea britannica
KEGG pathway lbq00720
Organism: Lonsdalea britannica (Prokaryotes > Bacteria > Enterobacteria > Lonsdalea)
Genes are placed on KEGG's reference pathway by orthology. The organism may not use every step.
Class: Metabolism > Energy metabolism

Carbon fixation is an important pathway for autotrophs living in various environments. Plants and cyanobacteria fix CO2 as organic compounds using solar energy mainly by the reductive pentose phosphate cycle (also called Calvin cycle, Calvin-Benson cycle, or Calvin-Benson-Bassham cycle). There are, at least, five additional carbon fixation pathways known to exist in autotrophic bacteria and archaea, which differ in reducing compounds, energy source, and oxygen sensitivity of enzymes. (i) The reductive citric acid cycle (Arnon-Buchanan cycle) is found in microaerophiles and anaerobes, such as green sulfur bacteria. In one complete turn of this cycle, four molecules of CO2 are fixed by the enzymes that are sensitive to oxygen, resulting in the production of one molecule of oxaloacetate, which is itself an intermediate of the cycle. (ii) The reductive acetyl-CoA pathway (Wood-Ljungdahl pathway) is found in strictly anaerobic bacteria and archaea (Proteobacteria, Planctomycetes, Spirochaetes, and Euryarchaeota), some of which are methane-forming. A bifunctional enzyme, carbon monoxide dehydrogenase/acetyl-CoA synthase, catalyzes the reactions from CO2 to CO and from CO2 to a methyl group, and then to generate acetyl-CoA. (iii) The 3-hydroxypropionate bicycle is found in some green non-sulphur bacteria of the family Chloroflexaceae. In one complete turn of this bicycle, three molecules of bicarbonate are converted into one molecule of pyruvate. In addition, this bicycle provides the secondary benefit of useful intermediates for biosynthesis: acetyl-CoA, glyoxylate, and succinyl-CoA. (iv) The hydroxypropionate-hydroxybutyrate cycle is found in aerobic Crenarchaeota, Acidianus, Metallosphaera, and Sulfolobales. Some of the intermediates and the carboxylation reactions are the same as in the 3-hydroxypropionate bicycle. One complete turn of this cycle generates two molecules of acetyl-CoA, one of which is reutilized in the the cycle and the other is removed for cell material biosynthesis. (v) The dicarboxylate-hydroxybutyrate cycle was named after its intermediates: succinate (a kind of dicarboxylate) and hydroxybutyrate. This cycle has been found only in Ignicoccus hospitals, a strictly anaerobic hyperthermophilic archaea. Recent genome study suggests that this cycle may exist in Desulfurococcales (to which Ignicoccus belongs) and Thermoproteales (a taxon close to the origin of archaea). The first half of the cycle, from acetyl-CoA to succinate-CoA, corresponds to the reductive citric acid cycle and the latter half of the cycle, from succinate-CoA to two molecules of acetyl-CoA, corresponds to the hydroxypropionate-hydroxybutyrate cycle.

Phosphate acetyltransferase-acetate kinase pathway, acetyl-CoA => acetate (module M00579, complete in this genome)
1) Acetyl-CoA <=> Acetyl phosphate. Acetyl-CoA + Orthophosphate <=> CoA + Acetyl phosphate (R00230, EC 2.3.1.8). Catalysed by phosphate acetyltransferase: CKQ53_16820.
2) Acetyl phosphate <=> Acetate. ATP + Acetate <=> ADP + Acetyl phosphate (R00315, EC 2.7.2.1). Catalysed by acetate kinase: CKQ53_16815.

Reductive citrate cycle (Arnon-Buchanan cycle) (module M00173, partly present)
1) Acetyl-CoA => Pyruvate. 2 Reduced ferredoxin + Acetyl-CoA + CO2 + 2 H+ <=> 2 Oxidized ferredoxin + Pyruvate + CoA (R01196, EC 1.2.7.1). Catalysed by pyruvate-ferredoxin/flavodoxin oxidoreductase: nifJ (CKQ53_08415). Alternatively: Pyruvate + CoA + Oxidized flavodoxin <=> Acetyl-CoA + CO2 + Reduced flavodoxin (R10866, EC 1.2.8.1). Catalysed by pyruvate-ferredoxin/flavodoxin oxidoreductase: nifJ.
2) Pyruvate => Phosphoenolpyruvate. ATP + Pyruvate + H2O <=> AMP + Phosphoenolpyruvate + Orthophosphate (R00199, EC 2.7.9.2). Catalysed by pyruvate, water dikinase: CKQ53_12470.
3) Phosphoenolpyruvate => Oxaloacetate. Orthophosphate + Oxaloacetate <=> H2O + Phosphoenolpyruvate + CO2 (R00345, EC 4.1.1.31). Catalysed by phosphoenolpyruvate carboxylase: CKQ53_06000.
4) Oxaloacetate => (S)-Malate. (S)-Malate + NAD+ <=> Oxaloacetate + NADH + H+ (R00342, EC 1.1.1.37). Catalysed by malate dehydrogenase: CKQ53_07830.
5) (S)-Malate <=> Fumarate. (S)-Malate <=> Fumarate + H2O (R01082, EC 4.2.1.2). Catalysed by fumarate hydratase, class I: CKQ53_08635; fumarate hydratase, class II: fumC (CKQ53_13695).
6) Fumarate <=> Succinate. Quinone + Succinate <=> Hydroquinone + Fumarate (R02164, EC 1.3.5.1). Catalysed by succinate dehydrogenase flavoprotein subunit: CKQ53_10550; succinate dehydrogenase iron-sulfur subunit: sdhB (CKQ53_10555); succinate dehydrogenase cytochrome b subunit: CKQ53_10540; succinate dehydrogenase membrane anchor subunit: sdhD (CKQ53_10545); succinate dehydrogenase flavoprotein subunit: CKQ53_03245; succinate dehydrogenase iron-sulfur subunit: CKQ53_03250; succinate dehydrogenase subunit C: CKQ53_03255; succinate dehydrogenase subunit D: CKQ53_03260. Alternatively: Succinate + NAD+ <=> Fumarate + NADH + H+ (R00402, EC 1.3.1.6). Catalysed by fumarate reductase (NADH): CKQ53_17280.
7) Succinate => Succinyl-CoA. ATP + Succinate + CoA <=> ADP + Orthophosphate + Succinyl-CoA (R00405, EC 6.2.1.5). Catalysed by succinyl-CoA synthetase alpha subunit: CKQ53_10575; succinyl-CoA synthetase beta subunit: CKQ53_10570.
8) Succinyl-CoA => 2-Oxoglutarate. Reaction R01197. No gene is listed for this step.
9) 2-Oxoglutarate => Isocitrate. Isocitrate + NADP+ <=> 2-Oxoglutarate + CO2 + NADPH + H+ (R00267, EC 1.1.1.42). Catalysed by isocitrate dehydrogenase: CKQ53_14635.
10) Isocitrate => cis-Aconitate. Isocitrate <=> cis-Aconitate + H2O (R01900, EC 4.2.1.3). Catalysed by aconitate hydratase 2 / 2-methylisocitrate dehydratase: acnB (CKQ53_02290); aconitate hydratase A / 2-methylisocitrate dehydratase: acnA (CKQ53_12790).
11) cis-Aconitate => Citrate. Citrate <=> cis-Aconitate + H2O (R01325, EC 4.2.1.3). Catalysed by aconitate hydratase 2 / 2-methylisocitrate dehydratase: acnB; aconitate hydratase A / 2-methylisocitrate dehydratase: acnA.
12) Citrate => (3S)-Citryl-CoA. Reaction R01322. No gene is listed for this step.
13) (3S)-Citryl-CoA => Oxaloacetate + Acetyl-CoA. Reaction R00354. No gene is listed for this step.

Further reactions
Acetyl-CoA => Malonyl-CoA. ATP + Acetyl-CoA + HCO3- <=> ADP + Orthophosphate + Malonyl-CoA (R00742, EC 6.4.1.2). Catalysed by acetyl-CoA carboxylase, biotin carboxylase subunit: accC (CKQ53_06400); acetyl-CoA carboxylase carboxyl transferase subunit alpha: accA (CKQ53_09260); acetyl-CoA carboxylase carboxyl transferase subunit beta: accD (CKQ53_16885); acetyl-CoA carboxylase biotin carboxyl carrier protein: accB (CKQ53_06405), CKQ53_16135.
CO2 => Formate. CO2 + Hydrogen <=> Formate (R12754, EC 1.17.98.5). Catalysed by formate dehydrogenase (hydrogenase) / hydrogen-dependent carbon dioxide reductase: CKQ53_11450.
10-Formyltetrahydrofolate => 5,10-Methenyltetrahydrofolate. 5,10-Methenyltetrahydrofolate + H2O <=> 10-Formyltetrahydrofolate + H+ (R01655, EC 3.5.4.9). Catalysed by methylenetetrahydrofolate dehydrogenase (NADP+) / methenyltetrahydrofolate cyclohydrolase: CKQ53_17345.
5,10-Methenyltetrahydrofolate => 5,10-Methylenetetrahydrofolate. 5,10-Methylenetetrahydrofolate + NADP+ <=> 5,10-Methenyltetrahydrofolate + NADPH (R01220, EC 1.5.1.5). Catalysed by methylenetetrahydrofolate dehydrogenase (NADP+) / methenyltetrahydrofolate cyclohydrolase: CKQ53_17345.
5,10-Methylenetetrahydrofolate => 5-Methyltetrahydrofolate. 5-Methyltetrahydrofolate + NAD+ <=> 5,10-Methylenetetrahydrofolate + NADH + H+ (R07168, EC 1.5.1.54). Catalysed by methylenetetrahydrofolate reductase (NADH): metF (CKQ53_04350).
Acetate => Acetyl-CoA. ATP + Acetate + CoA <=> AMP + Diphosphate + Acetyl-CoA (R00235, EC 6.2.1.1). Catalysed by acetyl-CoA synthetase: acs (CKQ53_08395).

Modules complete in this genome
Phosphate acetyltransferase-acetate kinase pathway, acetyl-CoA => acetate (M00579)
